TCA cycle, glyoxylate bypass in Maribius THAF1

Genome GCF_009363795.1 (Alphaproteobacteria); 1 of 2 orthologous groups present.

- AceB, Malate synthase (COG2225; EC 2.3.3.9): FIU81_RS10935 (WP_124112268.1, 741 aa)
Not found in this genome: AceA (COG2224)
